Galactose metabolism in Mycolicibacterium canariasense

Class: Carbohydrate metabolism. Proteins placed by automatic annotation (unreviewed entries).

Member: UDP-glucose--hexose-1-phosphate uridylyltransferase (EC 2.7.7.12). Genes: RMCC_5644 (A0A100WIT5)
  alpha-D-galactose 1-phosphate + UDP-alpha-D-glucose = alpha-D-glucose 1-phosphate + UDP-alpha-D-galactose [RHEA:13989]
